Gut microbiome atlas model msp_1041: Reactions with no subsystem (part 1 of 2)
Organism: unclassified Blautia (metagenomic species pangenome msp_1041)
376 reactions.

- Phosphate + PPi → H2O + Triphosphate in the cytosol. Triphosphate phosphohydrolase (EC 3.6.1.25, 3.6.1.1), no gene assigned.
- ADP + H+ + Triphosphate → ATP + PPi in the cytosol. ATP:polyphosphate phosphotransferase (EC 2.7.4.1), no gene assigned.
- AMP + H+ + Triphosphate ⇌ ADP + PPi in the cytosol. adenylate kinase (Inorganic triphosphate) (EC 2.7.4.3), no gene assigned.
- H2O + Adenosine 3-5-bisphosphate → Phosphate + AMP + H+ in the cytosol. Adenosine 3',5'-bisphosphate 3'(2')-phosphohydrolase (EC 3.1.3.7), no gene assigned.
- D-mannose-6-phosphate ⇌ D-fructose-6-phosphate in the cytosol. D-Mannose-6-phosphate ketol-isomerase (EC 5.3.1.8), no gene assigned.
- PPi + D-fructose-6-phosphate → Phosphate + H+ + D-fructose-1,6-bisphosphate in the cytosol. Pyrophosphate:D-fructose-6-phosphate 1-phosphotransferase (EC 2.7.1.90), no gene assigned.
- CTP + D-fructose-6-phosphate → CDP + D-fructose-1,6-bisphosphate in the cytosol. CTP:D-fructose-6-phosphate 1-phosphotransferase (EC 2.7.1.11), no gene assigned.
- Phosphoenolpyruvate + CDP → Pyruvate + CTP in the cytosol. CTP:pyruvate O2-phosphotransferase (EC 2.7.1.40), no gene assigned.
- H2O + Cystathionine ⇌ NH3 + Pyruvate + Homocysteine in the cytosol. Cystathionine L-homocysteine-lyase (deaminating) (EC 4.4.1.8), no gene assigned.
- TPP + ALCTT ⇌ Pyruvate + 2-Hydroxyethyl-ThPP in the cytosol. 2-Acetolactate pyruvate-lyase (carboxylating) (EC 2.2.1.6), no gene assigned.
- CoA + Pyruvate + Oxidizedferredoxin → CO2 + Acetyl-CoA + H+ + Reducedferredoxin in the cytosol. rxn05938 (EC 1.2.7.1), no gene assigned.
- Acetyl-CoA + Citrate ⇌ Acetate + (3S)-Citryl-CoA in the cytosol. Acetyl-CoA:citrate CoA-transferase (EC 2.8.3.10), no gene assigned.
- Selenocysteine + O-Acetylhomoserine ⇌ Acetate + H+ + Selenocystathionine in the cytosol. O-Acetylhomoserine succinate-lyase (adding cysteine) (EC 2.5.1.48), no gene assigned.
- H2O + Selenocystathionine ⇌ NH3 + 2-Oxobutyrate + Selenocysteine in the cytosol. Selenocystathionine Lysteine-lyase (deaminating) (EC 4.4.1.1), no gene assigned.
- 2-Oxobutyrate + 2-Hydroxyethyl-ThPP → TPP + 2-Aceto-2-hydroxybutanoate in the cytosol. (S)-2-Aceto-2-hydroxybutanoate pyruvate-lyase (carboxylating) (EC 2.2.1.6), no gene assigned.
- TPP + D-Xylulose5-phosphate ⇌ Glyceraldehyde3-phosphate + 2-(1,2-Dihydroxyethyl)-TPP in the cytosol. D-xylulose-5-phosphate:thiamin diphosphate (EC 2.2.1.1, 2.2.1.3), no gene assigned.
- TPP + Sedoheptulose7-phosphate ⇌ ribose-5-phosphate + 2-(1,2-Dihydroxyethyl)-TPP in the cytosol. D-Sedoheptulose-7-phosphate:thiamin diphosphate (EC 2.2.1.1), no gene assigned.
- 54.613 H2O + 59.98 ATP + 0.001787 NAD + 4.5e-05 NADH + 0.000335 NADPH + 0.000112 NADP + 0.000168 CoA + 0.01128 NH3 + 0.000223 FAD + 0.000223 Pyridoxal phosphate + 0.000223 S-Adenosyl-L-methionine + 0.000279 Acetyl-CoA + 0.2557 L-Glutamate + 0.000223 Heme + 0.003008 Mn2+ + 0.5953 Glycine + 0.003008 Zn2+ + 0.4991 L-Alanine + 0.2091 GTP + 0.3334 L-Lysine + 0.2342 L-Aspartate + 0.000223 GSH + 0.00376 Sulfate + 0.2874 L-Arginine + 0.1298 CTP + 0.2557 L-Glutamine + 0.2097 L-Serine + 0.000223 TPP + 0.003008 Cu2+ + 0.1493 L-Methionine + 0.1401 UTP + 0.004512 Ca2+ + 0.05523 L-Tryptophan + 0.18 L-Phenylalanine + 0.134 L-Tyrosine + 3.1e-05 Malonyl-CoA + 9.8e-05 Succinyl-CoA + 0.08899 L-Cysteine + 0.000223 Tetrahydrofolate + 0.004512 Cl- + 0.4378 L-Leucine + 0.02481 dATP + 0.03327 Putrescine + 0.0921 L-Histidine + 0.000223 5-10-Methylenetetrahydrofolate + 0.2148 L-Proline + 0.2342 L-Asparagine + 0.003008 Co2+ + 0.4119 L-Valine + 0.2465 L-Threonine + 0.000223 10-Formyltetrahydrofolate + 0.000223 Chorismate + 0.000223 Riboflavin + 0.02561 dGTP + 0.007519 Mg + 0.006744 Spermidine + 0.2823 L-Isoleucine + 0.000223 5-Methyltetrahydrofolate + 0.02561 dCTP + 0.02481 TTP + 0.000223 Siroheme + 5.5e-05 Bactoprenyl diphosphate + 0.006767 Fe2+ + 0.006767 fe3 + 0.001345 two linked disacharide tripeptide murein units (uncrosslinked, middle of chain) + 0.000605 two disacharide linked murein units, tripeptide crosslinked tetrapeptide (A2pm->D-ala) (middle of chain) + 0.005381 two linked disacharide tetrapeptide murein units (uncrosslinked, middle of chain) + 0.005448 two disacharide linked murein units, tetrapeptide corsslinked tetrapeptide (A2pm->D-ala) (middle of chain) + 0.000673 three disacharide linked murein units (tetrapeptide crosslinked tetrapeptide (A2pm->D-ala) & tetrapeptide corsslinked tetrapeptide (A2pm->D-ala)) (middle of chain) → 59.81 ADP + 58.8062 Phosphate + 0.7498 PPi + 59.81 H+ + Biomass in the cytosol. Biomass_Bacteria, no gene assigned.
- CoA + 2-Oxobutyrate + Oxidizedferredoxin ⇌ CO2 + H+ + Propionyl-CoA + Reducedferredoxin in the cytosol. 2-oxobutanoate:ferredoxin 2-oxidoreductase (CoA-propionylating) (EC 1.2.7.1, 1.2.7.2), no gene assigned.
- 2 L-Glutamate + Oxidizedferredoxin ⇌ 2-Oxoglutarate + L-Glutamine + 2 H+ + Reducedferredoxin in the cytosol. L-Glutamate:ferredoxin oxidoreductase (transaminating) (EC 1.4.7.1), no gene assigned.
- 2-Oxoglutarate + 4-Hydroxy-L-glutamate ⇌ L-Glutamate + 4-Hydroxy-2-oxoglutarate in the cytosol. 4-Hydroxy-L-glutamate:2-oxoglutarate aminotransferase (EC 2.6.1.23, 2.6.1.1), no gene assigned.
- ATP + L-Glutamate + 10-Formyltetrahydrofolate → ADP + Phosphate + H+ + 10-Formyl-THF-L-glutamate in the cytosol. 10-Formyltetrahydrofolate:L-glutamate ligase (ADP-forming) (EC 6.3.2.12, 6.3.2.17), no gene assigned.
- ATP + L-Glutamate + 10-Formyl-THF-L-glutamate → ADP + Phosphate + H+ + 10-Formyl-THF-polyglutamate in the cytosol. 10-Formyltetrahydrofolyl L-glutamate:L-glutamate gamma-ligase (EC 6.3.2.17), no gene assigned.
- NADPH + CO2 + 2-Oxoglutarate → NADP + 2 H+ + Oxalosuccinate in the cytosol. Oxalosuccinate:NADP+ oxidoreductase (decarboxylating) (EC 1.1.1.42), no gene assigned.
- CO2 + H+ + Succinyl-CoA + Reducedferredoxin ⇌ CoA + 2-Oxoglutarate + Oxidizedferredoxin in the cytosol. 2-oxoglutarate synthase (rev) (EC 1.2.7.3), no gene assigned.
- NADH + 2-Oxoglutarate + H+ → NAD + 2-Hydroxyglutarate in the cytosol. rxn11732 (EC 1.1.1.95), no gene assigned.
- 2 Oxidizedferredoxin + H2 → 2 H+ + 2 Reducedferredoxin in the cytosol. Reduced ferredoxin:H+ oxidoreductase (EC 1.12.7.2), no gene assigned.
- CO2 + H+ + S-2-(Indol-3-yl)acetyl-CoA + Reducedferredoxin → CoA + Indolepyruvate + Oxidizedferredoxin in the cytosol. 3-(indol-3-yl)pyruvate:ferredoxin oxidoreductase (EC 1.2.7.8), no gene assigned.
- Acetyl-CoA + Maltose → CoA + Acetyl-maltose in the cytosol. Acetyl-CoA:maltose O-acetyltransferase (EC 2.3.1.79), no gene assigned.
- Acetyl-CoA + beta-D-Galactoside → CoA + 6-Acetyl-beta-D-galactoside in the cytosol. Acyl-CoA:beta-D-galactoside 6-acetyltransferase (EC 2.3.1.18), no gene assigned.
- Acetyl-CoA + Carboxybiotin-carboxyl-carrier protein → Malonyl-CoA + Holo-[carboxylase] in the cytosol. Acetyl-CoA:carbon-dioxide ligase (ADP-forming) (EC 6.4.1.2), no gene assigned.
- ATP + H2CO3 + Holo-[carboxylase] ⇌ ADP + Phosphate + H+ + Carboxybiotin-carboxyl-carrier protein in the cytosol. biotin-carboxyl-carrier-protein:carbon-dioxide ligase (ADP-forming) (EC 6.3.4.14), no gene assigned.
- Acetyl-CoA + D-Glucose → CoA + 6-Acetyl-D-glucose in the cytosol. D-glucose O-acetyltransferase (EC 2.3.1.79), no gene assigned.
- Pyruvate + H+ + Protein N-pros-phosphohistidine → Phosphoenolpyruvate + Protein histidine in the cytosol. Phosphoenolpyruvate:protein-L-histidine N-pros-phosphotransferase (EC 2.7.3.9), no gene assigned.
- UDP + Phosphoenolpyruvate → Pyruvate + UTP in the cytosol. UTP:pyruvate O2-phosphotransferase (EC 2.7.1.40), no gene assigned.
- CoA + Pyruvate + FMN + H+ → CO2 + Acetyl-CoA + FMNH2 in the cytosol. PDH2 (EC 1.2.7.1), no gene assigned.
- 5-10-Methylenetetrahydrofolate + dUMP + FMNH2 ⇌ FMN + Tetrahydrofolate + dTMP in the cytosol. TMDSf (EC 2.1.1.45), no gene assigned.
- NAD + Tetrahydrofolate → NADH + 3 H+ + Folate in the cytosol. 5,6,7,8-Tetrahydrofolate:NAD+ oxidoreductase (EC 1.5.1.3), no gene assigned.
- NADP + Tetrahydrofolate → NADPH + 3 H+ + Folate in the cytosol. 5,6,7,8-Tetrahydrofolate:NADP+ oxidoreductase (EC 1.5.1.3), no gene assigned.
- Pyruvate + dCTP ⇌ Phosphoenolpyruvate + dCDP in the cytosol. rxn90004 (EC 2.7.1.40), no gene assigned.
- Phosphoenolpyruvate + IDP → Pyruvate + ITP in the cytosol. ITP:pyruvate O2-phosphotransferase (EC 2.7.1.40), no gene assigned.
- Pyruvate + TTP ⇌ Phosphoenolpyruvate + dTDP in the cytosol. rxn90005 (EC 2.7.1.40), no gene assigned.
- ITP + D-fructose-6-phosphate → IDP + D-fructose-1,6-bisphosphate in the cytosol. ITP:D-fructose-6-phosphate 1-phosphotransferase (EC 2.7.1.11), no gene assigned.
- AMP + ITP ⇌ ADP + IDP in the cytosol. adentylate kinase (ITP) (EC 2.7.4.3), no gene assigned.
- ITP + Sedoheptulose7-phosphate → IDP + Sedoheptulose 1,7-bisphosphate in the cytosol. ITP:Sedoheptulose 7-phosphate 1-phosphotransferase (EC 2.7.1.11), no gene assigned.
- UTP + D-fructose-6-phosphate → UDP + D-fructose-1,6-bisphosphate in the cytosol. UTP:D-fructose-6-phosphate 1-phosphotransferase (EC 2.7.1.11), no gene assigned.
- UTP + Sedoheptulose7-phosphate → UDP + Sedoheptulose 1,7-bisphosphate in the cytosol. UTP:Sedoheptulose 7-phosphate 1-phosphotransferase (EC 2.7.1.11), no gene assigned.
- UTP + N-Acetyl-D-glucosamine1-phosphate ⇌ PPi + UDP-N-acetyl-D-galactosamine in the cytosol. UDP-N-acetylglucosamine diphosphorylase (EC 2.7.7.23), no gene assigned.
- CTP + Sedoheptulose7-phosphate → CDP + Sedoheptulose 1,7-bisphosphate in the cytosol. CTP:Sedoheptulose 7-phosphate 1-phosphotransferase (EC 2.7.1.11), no gene assigned.
- CTP + 1,2-didodecanoyl-sn-glycerol 3-phosphate ⇌ PPi + CDP-1,2-didodecanoylglycerol in the cytosol. CDP-diacylglycerol synthetase (n-C12:0) (EC 2.7.7.41), no gene assigned.
- Glycerol-3-phosphate + CDP-1,2-didodecanoylglycerol ⇌ CMP + Phosphatidylglycerophosphate didodecanoyl in the cytosol. Phosphatidylglycerol synthase (n-C12:0) (EC 2.7.8.5), no gene assigned.
- CTP + 1,2-ditetradecanoyl-sn-glycerol 3-phosphate ⇌ PPi + CDP-1,2-ditetradecanoylglycerol in the cytosol. CDP-diacylglycerol synthetase (n-C14:0) (EC 2.7.7.41), no gene assigned.
- Glycerol-3-phosphate + CDP-1,2-ditetradecanoylglycerol ⇌ CMP + Phosphatidylglycerophosphate ditetradecanoyl in the cytosol. Phosphatidylglycerol synthase (n-C14:0) (EC 2.7.8.5), no gene assigned.
- CTP + 1,2-ditetradec-7-enoyl-sn-glycerol 3-phosphate ⇌ PPi + CDP-1,2-ditetradec-7-enoylglycerol in the cytosol. CDP-diacylglycerol synthetase (n-C14:1) (EC 2.7.7.41), no gene assigned.
- Glycerol-3-phosphate + CDP-1,2-ditetradec-7-enoylglycerol ⇌ CMP + Phosphatidylglycerophosphate ditetradec-7-enoyl in the cytosol. Phosphatidylglycerol synthase (n-C14:1) (EC 2.7.8.5), no gene assigned.
- CTP + 1,2-dihexadecanoyl-sn-glycerol 3-phosphate ⇌ PPi + CDP-1,2-dihexadecanoylglycerol in the cytosol. CDP-diacylglycerol synthetase (n-C16:0) (EC 2.7.7.41), no gene assigned.
- Glycerol-3-phosphate + CDP-1,2-dihexadecanoylglycerol → CMP + Phosphatidylglycerophosphate dihexadecanoyl in the cytosol. Phosphatidylglycerol synthase (n-C16:0) (EC 2.7.8.5), no gene assigned.
- CTP + 1,2-dihexadec-9-enoyl-sn-glycerol 3-phosphate ⇌ PPi + CDP-1,2-dihexadec-9-enoylglycerol in the cytosol. CDP-diacylglycerol synthetase (n-C16:1) (EC 2.7.7.41), no gene assigned.
- Glycerol-3-phosphate + CDP-1,2-dihexadec-9-enoylglycerol ⇌ CMP + Phosphatidylglycerophosphate dihexadec-9-enoyl in the cytosol. Phosphatidylglycerol synthase (n-C16:1) (EC 2.7.8.5), no gene assigned.
- CTP + 1,2-dioctadecanoyl-sn-glycerol 3-phosphate ⇌ PPi + CDP-1,2-dioctadecanoylglycerol in the cytosol. CDP-diacylglycerol synthetase (n-C18:0) (EC 2.7.7.41), no gene assigned.
- Glycerol-3-phosphate + CDP-1,2-dioctadecanoylglycerol ⇌ CMP + Phosphatidylglycerophosphate dioctadecanoyl in the cytosol. Phosphatidylglycerol synthase (n-C18:0) (EC 2.7.8.5), no gene assigned.
- CTP + 1,2-dioctadec-11-enoyl-sn-glycerol 3-phosphate ⇌ PPi + CDP-1,2-dioctadec-11-enoylglycerol in the cytosol. CDP-diacylglycerol synthetase (n-C18:1) (EC 2.7.7.41), no gene assigned.
- Glycerol-3-phosphate + CDP-1,2-dioctadec-11-enoylglycerol ⇌ CMP + Phosphatidylglycerophosphate dioctadec-11-enoyl in the cytosol. Phosphatidylglycerol synthase (n-C18:1) (EC 2.7.8.5), no gene assigned.
- CTP + flavodoxin (reduced) ⇌ H2O + dCTP + flavodoxin (oxidized) in the cytosol. ribonucleoside-triphosphate reductase (CTP) (flavodoxin), no gene assigned.
- NADPH + H+ + flavodoxin (oxidized) ⇌ NADP + flavodoxin (reduced) in the cytosol. flavodoxin reductase (NADPH) (EC 1.18.1.2), no gene assigned.
- ATP + flavodoxin (reduced) ⇌ H2O + dATP + flavodoxin (oxidized) in the cytosol. ribonucleoside-triphosphate reductase (ATP) (flavodoxin), no gene assigned.
- H+ + dATP + 3-Phosphoglycerate ⇌ dADP + 1,3-Bisphospho-D-glycerate in the cytosol. rxn90003 (EC 2.7.2.3), no gene assigned.
- H+ + 3-Phosphoglycerate + dGTP ⇌ 1,3-Bisphospho-D-glycerate + dGDP in the cytosol. rxn90002 (EC 2.7.2.3), no gene assigned.
- CTP + Mevalonic acid → CDP + 5-phosphomevalonate in the cytosol. mevalonate kinase (ctp) (EC 2.7.1.36), no gene assigned.
- CTP + L-Cysteine + 4-phosphopantothenate → Phosphate + H+ + CDP + (R)-4'-Phosphopantothenoyl-L-cysteine in the cytosol. phosphopantothenate-cysteine ligase (EC 6.3.2.5), no gene assigned.
- CTP + 1,2-diisoheptadecanoyl-sn-glycerol 3-phosphate ⇌ PPi + CDP-1,2-diisoheptadecanoylglycerol in the cytosol. isoheptadecanoyl-phosphatidate cytidylyltransferase (EC 2.7.7.41), no gene assigned.
- Glycerol-3-phosphate + CDP-1,2-diisoheptadecanoylglycerol → CMP + Diisoheptadecanoylphosphatidylglycerophosphate in the cytosol. isoheptadecanoyl-CDPdiacylglycerol:sn-glycerol-3-phosphate 3-phosphatidyltransferase (EC 2.7.8.5), no gene assigned.
- CTP + 1,2-dianteisoheptadecanoyl-sn-glycerol 3-phosphate ⇌ PPi + CDP-1,2-dianteisoheptadecanoylglycerol in the cytosol. anteisoheptadecanoyl-phosphatidate cytidylyltransferase (EC 2.7.7.41), no gene assigned.
- Glycerol-3-phosphate + CDP-1,2-dianteisoheptadecanoylglycerol → CMP + Dianteisoheptadecanoylphosphatidylglycerophosphate in the cytosol. anteisoheptadecanoyl-CDPdiacylglycerol:sn-glycerol-3-phosphate 3-phosphatidyltransferase (EC 2.7.8.5), no gene assigned.
- CTP + 1,2-diisotetradecanoyl-sn-glycerol 3-phosphate ⇌ PPi + CDP-1,2-diisotetradecanoylglycerol in the cytosol. isotetradecanoyl-phosphatidate cytidylyltransferase (EC 2.7.7.41), no gene assigned.
- Glycerol-3-phosphate + CDP-1,2-diisotetradecanoylglycerol → CMP + Diisotetradecanoylphosphatidylglycerophosphate in the cytosol. isotetradecanoyl-CDPdiacylglycerol:sn-glycerol-3-phosphate 3-phosphatidyltransferase (EC 2.7.8.5), no gene assigned.
- CTP + 1,2-diisopentadecanoyl-sn-glycerol 3-phosphate ⇌ PPi + CDP-1,2-diisopentadecanoylglycerol in the cytosol. isopentadecanoyl-phosphatidate cytidylyltransferase (EC 2.7.7.41), no gene assigned.
- Glycerol-3-phosphate + CDP-1,2-diisopentadecanoylglycerol → CMP + Diisopentadecanoylphosphatidylglycerophosphate in the cytosol. isopentadecanoyl-CDPdiacylglycerol:sn-glycerol-3-phosphate 3-phosphatidyltransferase (EC 2.7.8.5), no gene assigned.
- CTP + 1,2-dianteisopentadecanoyl-sn-glycerol 3-phosphate ⇌ PPi + CDP-1,2-dianteisopentadecanoylglycerol in the cytosol. anteisopentadecanoyl-phosphatidate cytidylyltransferase (EC 2.7.7.41), no gene assigned.
- Glycerol-3-phosphate + CDP-1,2-dianteisopentadecanoylglycerol → CMP + Dianteisopentadecanoylphosphatidylglycerophosphate in the cytosol. anteisopentadecanoyl-CDPdiacylglycerol:sn-glycerol-3-phosphate 3-phosphatidyltransferase (EC 2.7.8.5), no gene assigned.
- CTP + 1,2-diisohexadecanoyl-sn-glycerol 3-phosphate ⇌ PPi + CDP-1,2-diisohexadecanoylglycerol in the cytosol. isohexadecanoyl-phosphatidate cytidylyltransferase (EC 2.7.7.41), no gene assigned.
- Glycerol-3-phosphate + CDP-1,2-diisohexadecanoylglycerol → CMP + Diisohexadecanoylphosphatidylglycerophosphate in the cytosol. isohexadecanoyl-CDPdiacylglycerol:sn-glycerol-3-phosphate 3-phosphatidyltransferase (EC 2.7.8.5), no gene assigned.
- D-glucose-6-phosphate ⇌ D-fructose-6-phosphate in the cytosol. D-Glucose-6-phosphate ketol-isomerase (EC 5.3.1.9), no gene assigned.
- H2O + Glycerophosphodiester → Alcohol + Glycerol-3-phosphate in the cytosol. Glycerophosphodiester glycerophosphohydrolase (EC 3.1.4.46), no gene assigned.
- H2O + Alcohol + R-S-S-R → 2 RSH + ROOH in the cytosol. thiol-containing-reductant:hydroperoxide oxidoreductase (EC 1.11.1.15), no gene assigned.
- 2 RSH + ROOH ⇌ H2O + ROH + R-S-S-R in the cytosol. thiol-containing-reductant:hydroperoxide oxidoreductase (EC 1.11.1.15), no gene assigned.
- Glycerol-3-phosphate + 0.1 Palmitoyl-CoA + 0.03 strcoa + 0.03 Myristoyl-CoA + 0.07 fa11coa + 0.17 fa12coa + 0.01 fa1coa + 0.2 fa3coa + 0.34 fa4coa + 0.05 fa6coa ⇌ CoA + 0.01 1ag3p_BS in the cytosol. G3POA_BS (EC 2.3.1.15), no gene assigned.
- Glycerol-3-phosphate + 0.1 Palmitoyl-CoA + 0.03 strcoa + 0.03 Myristoyl-CoA + 0.07 Iso-C17:0 CoA + 0.17 Anteiso-C17:0 CoA + 0.01 Iso-C14:0 CoA + 0.2 Iso-C15:0 CoA + 0.34 Anteiso-C15:0 CoA + 0.05 Iso-C16:0 CoA ⇌ CoA + 0.01 1ag3p_BS in the cytosol. glycerol-3-phosphate O-acyltransferase (EC 2.3.1.15), no gene assigned.
- Glycerol-3-phosphate + Dodecanoyl-ACP → ACP + 1-dodecanoyl-sn-glycerol 3-phosphate in the cytosol. glycerol-3-phosphate acyltransferase (C12:0) (EC 2.3.1.15), no gene assigned.
- CoA + Myristoyl-ACP ⇌ Myristoyl-CoA + ACP in the cytosol. tetradecanoyl-ACP:[acyl-carrier-protein] transferase (EC 2.3.1.1), no gene assigned.
- Glycerol-3-phosphate + Myristoyl-CoA → CoA + 1-tetradecanoyl-sn-glycerol 3-phosphate in the cytosol. myristoyl-glycerol-3-phosphate O-acyltransferase (EC 2.3.1.15), no gene assigned.
- Myristoyl-ACP + 1-tetradecanoyl-sn-glycerol 3-phosphate → ACP + 1,2-ditetradecanoyl-sn-glycerol 3-phosphate in the cytosol. 1-tetradecanoyl-sn-glycerol 3-phosphate O-acyltransferase (n-C14:0) (EC 2.3.1.51), no gene assigned.
- Tetradecenoyl-ACP + 1-tetradec-7-enoyl-sn-glycerol 3-phosphate ⇌ ACP + 1,2-ditetradec-7-enoyl-sn-glycerol 3-phosphate in the cytosol. 1-tetradec-7-enoyl-sn-glycerol 3-phosphate O-acyltransferase (n-C14:1) (EC 2.3.1.51), no gene assigned.
- Octadecenoyl-ACP + 1-octadec-11-enoyl-sn-glycerol 3-phosphate ⇌ ACP + 1,2-dioctadec-11-enoyl-sn-glycerol 3-phosphate in the cytosol. 1-octadec-7-enoyl-sn-glycerol 3-phosphate O-acyltransferase (n-C18:1) (EC 2.3.1.51), no gene assigned.
- Glycerol-3-phosphate + Tetradecenoyl-ACP ⇌ ACP + 1-tetradec-7-enoyl-sn-glycerol 3-phosphate in the cytosol. glycerol-3-phosphate acyltransferase (C14:1) (EC 2.3.1.15), no gene assigned.
- Glycerol-3-phosphate + Octadecenoyl-ACP ⇌ ACP + 1-octadec-11-enoyl-sn-glycerol 3-phosphate in the cytosol. glycerol-3-phosphate acyltransferase (C18:1) (EC 2.3.1.15), no gene assigned.
- H2O + 1-octadec-11-enoyl-sn-glycerol 3-phosphate → H+ + Glycerol-3-phosphate + octadecenoate in the cytosol. Lysophospholipase L1 (2-acylglycerophosphotidate, n-C18:1) (periplasm) (EC 3.1.1.5), no gene assigned.
- Glycerol-3-phosphate + Myristoyl-ACP → ACP + 1-tetradecanoyl-sn-glycerol 3-phosphate in the cytosol. glycerol-3-phosphate acyltransferase (C14:0) (EC 2.3.1.15), no gene assigned.
- H2O + 1-tetradecanoyl-sn-glycerol 3-phosphate → H+ + Glycerol-3-phosphate + Myristic acid in the cytosol. Lysophospholipase L1 (2-acylglycerophosphotidate, n-C14:0) (periplasm) (EC 3.1.1.5), no gene assigned.
- Glycerol-3-phosphate + Palmitoyl-ACP → ACP + 1-hexadecanoyl-sn-glycerol 3-phosphate in the cytosol. glycerol-3-phosphate acyltransferase (C16:0) (EC 2.3.1.15), no gene assigned.
- Palmitoyl-ACP + 1-hexadecanoyl-sn-glycerol 3-phosphate → ACP + 1,2-dihexadecanoyl-sn-glycerol 3-phosphate in the cytosol. 1-hexadecanoyl-sn-glycerol 3-phosphate O-acyltransferase (n-C16:0) (EC 2.3.1.51), no gene assigned.
- H2O + 1-hexadecanoyl-sn-glycerol 3-phosphate → H+ + Glycerol-3-phosphate + Palmitate in the cytosol. Lysophospholipase L1 (2-acylglycerophosphotidate, n-C16:0) (periplasm) (EC 3.1.1.5), no gene assigned.
- Glycerol-3-phosphate + Hexadecenoyl-ACP → ACP + 1-hexadec-9-enoyl-sn-glycerol 3-phosphate in the cytosol. glycerol-3-phosphate acyltransferase (C16:1) (EC 2.3.1.15), no gene assigned.
- Hexadecenoyl-ACP + 1-hexadec-9-enoyl-sn-glycerol 3-phosphate → ACP + 1,2-dihexadec-9-enoyl-sn-glycerol 3-phosphate in the cytosol. 1-hexadec-7-enoyl-sn-glycerol 3-phosphate O-acyltransferase (n-C16:1) (EC 2.3.1.51), no gene assigned.
- H2O + 1-hexadec-9-enoyl-sn-glycerol 3-phosphate → H+ + Glycerol-3-phosphate + hexadecenoate in the cytosol. Lysophospholipase L1 (2-acylglycerophosphotidate, n-C16:1) (periplasm) (EC 3.1.1.5), no gene assigned.
- Glycerol-3-phosphate + Octadecanoyl-ACP → ACP + 1-octadecanoyl-sn-glycerol 3-phosphate in the cytosol. glycerol-3-phosphate acyltransferase (C18:0) (EC 2.3.1.15), no gene assigned.
- Octadecanoyl-ACP + 1-octadecanoyl-sn-glycerol 3-phosphate → ACP + 1,2-dioctadecanoyl-sn-glycerol 3-phosphate in the cytosol. 1-octadecanoyl-sn-glycerol 3-phosphate O-acyltransferase (n-C18:0) (EC 2.3.1.51), no gene assigned.
- H2O + 1-octadecanoyl-sn-glycerol 3-phosphate → H+ + Glycerol-3-phosphate + ocdca in the cytosol. Lysophospholipase L1 (2-acylglycerophosphotidate, n-C18:0) (periplasm) (EC 3.1.1.5), no gene assigned.
- Glycerol-3-phosphate + Palmitoyl-CoA → CoA + 1-hexadecanoyl-sn-glycerol 3-phosphate in the cytosol. palmitoyl-glycerol-3-phosphate O-acyltransferase (EC 2.3.1.15), no gene assigned.
- Palmitoyl-CoA + 1-hexadecanoyl-sn-glycerol 3-phosphate → CoA + 1,2-dihexadecanoyl-sn-glycerol 3-phosphate in the cytosol. palmitoyl-1-acylglycerol-3-phosphate O-acyltransferase (EC 2.3.1.51), no gene assigned.
- Glycerol-3-phosphate + fa11coa → CoA + 1-isoheptadecanoyl-sn-glycerol 3-phosphate in the cytosol. isoheptadecanoyl-glycerol-3-phosphate O-acyltransferase (EC 2.3.1.15), no gene assigned.
- fa11coa + 1-isoheptadecanoyl-sn-glycerol 3-phosphate → CoA + 1,2-diisoheptadecanoyl-sn-glycerol 3-phosphate in the cytosol. isoheptadecanoyl-1-acylglycerol-3-phosphate O-acyltransferase (EC 2.3.1.51), no gene assigned.
- Glycerol-3-phosphate + fa12coa → CoA + 1-anteisoheptadecanoyl-sn-glycerol 3-phosphate in the cytosol. anteisoheptadecanoyl-glycerol-3-phosphate O-acyltransferase (EC 2.3.1.15), no gene assigned.
- fa12coa + 1-anteisoheptadecanoyl-sn-glycerol 3-phosphate → CoA + 1,2-dianteisoheptadecanoyl-sn-glycerol 3-phosphate in the cytosol. anteisoheptadecanoyl-1-acylglycerol-3-phosphate O-acyltransferase (EC 2.3.1.51), no gene assigned.
- Glycerol-3-phosphate + fa1coa → CoA + 1-isotetradecanoyl-sn-glycerol 3-phosphate in the cytosol. isotetradecanoyl-glycerol-3-phosphate O-acyltransferase (EC 2.3.1.15), no gene assigned.
- fa1coa + 1-isotetradecanoyl-sn-glycerol 3-phosphate → CoA + 1,2-diisotetradecanoyl-sn-glycerol 3-phosphate in the cytosol. isotetradecanoyl-1-acylglycerol-3-phosphate O-acyltransferase (EC 2.3.1.51), no gene assigned.
- Glycerol-3-phosphate + fa3coa → CoA + 1-isopentadecanoyl-sn-glycerol 3-phosphate in the cytosol. isopentadecanoyl-glycerol-3-phosphate O-acyltransferase (EC 2.3.1.15), no gene assigned.
- fa3coa + 1-isopentadecanoyl-sn-glycerol 3-phosphate → CoA + 1,2-diisopentadecanoyl-sn-glycerol 3-phosphate in the cytosol. isopentadecanoyl-1-acylglycerol-3-phosphate O-acyltransferase (EC 2.3.1.51), no gene assigned.
- Glycerol-3-phosphate + fa4coa → CoA + 1-anteisopentadecanoyl-sn-glycerol 3-phosphate in the cytosol. anteisopentadecanoyl-glycerol-3-phosphate O-acyltransferase (EC 2.3.1.15), no gene assigned.
- fa4coa + 1-anteisopentadecanoyl-sn-glycerol 3-phosphate → CoA + 1,2-dianteisopentadecanoyl-sn-glycerol 3-phosphate in the cytosol. anteisopentadecanoyl-1-acylglycerol-3-phosphate O-acyltransferase (EC 2.3.1.51), no gene assigned.
- Glycerol-3-phosphate + fa6coa → CoA + 1-isohexadecanoyl-sn-glycerol 3-phosphate in the cytosol. isohexadecanoyl-glycerol-3-phosphate O-acyltransferase (EC 2.3.1.15), no gene assigned.
- fa6coa + 1-isohexadecanoyl-sn-glycerol 3-phosphate → CoA + 1,2-diisohexadecanoyl-sn-glycerol 3-phosphate in the cytosol. isohexadecanoyl-1-acylglycerol-3-phosphate O-acyltransferase (EC 2.3.1.51), no gene assigned.
- strcoa + 1-octadecanoyl-sn-glycerol 3-phosphate → CoA + 1,2-dioctadecanoyl-sn-glycerol 3-phosphate in the cytosol. stearoyl-1-acylglycerol-3-phosphate O-acyltransferase (EC 2.3.1.51), no gene assigned.
- Myristoyl-CoA + 1-tetradecanoyl-sn-glycerol 3-phosphate → CoA + 1,2-ditetradecanoyl-sn-glycerol 3-phosphate in the cytosol. myristoyl-1-acylglycerol-3-phosphate O-acyltransferase (EC 2.3.1.51), no gene assigned.
- H2O + 1-tetradec-7-enoyl-sn-glycerol 3-phosphate → H+ + Glycerol-3-phosphate + tetradecenoate in the cytosol. Lysophospholipase L1 (2-acylglycerophosphotidate, n-C14:1) (periplasm) (EC 3.1.1.5), no gene assigned.
- Dodecanoyl-ACP + 1-dodecanoyl-sn-glycerol 3-phosphate → ACP + 1,2-didodecanoyl-sn-glycerol 3-phosphate in the cytosol. 1-tetradecanoyl-sn-glycerol 3-phosphate O-acyltransferase (n-C12:0) (EC 2.3.1.51), no gene assigned.
- H2O + 1-dodecanoyl-sn-glycerol 3-phosphate → H+ + Glycerol-3-phosphate + ddca in the cytosol. Lysophospholipase L1 (2-acylglycerophosphotidate, n-C12:0) (periplasm) (EC 3.1.1.5), no gene assigned.
- H2O + Glycerone-phosphate → Phosphate + H+ + Glycerone in the cytosol. Glycerone phosphate phosphohydrolase (alkaline optimum) (EC 3.1.3.1), no gene assigned.
- NADH + Dulcose → NAD + 3 H+ + Galactose in the cytosol. D-Galactose:NAD+ 1-oxidoreductase (EC 1.1.1.21), no gene assigned.
- O2 + Galactose → H2O2 + D-galacto-Hexodialdose in the cytosol. D-Galactose:oxygen 6-oxidoreductase (EC 1.1.3.9), no gene assigned.
- beta D-Galactose ⇌ Galactose in the cytosol. aldose-1-epimerase (EC 5.1.3.3), no gene assigned.
- NADPH + Dulcose → NADP + 3 H+ + Galactose in the cytosol. D-Galactose:NADP+ 1-oxidoreductase (EC 1.1.1.21), no gene assigned.
- H2O + sn-glycero-3-Phospho-1-inositol → Glycerol-3-phosphate + L-Inositol in the cytosol. sn-Glycero-3-phospho-1-inositol glycerophosphohydrolase (EC 3.1.4.44, 3.1.4.46), no gene assigned.
- 5-10-Methylenetetrahydrofolate + FADH2 ⇌ FAD + 5-Methyltetrahydrofolate in the cytosol. 5-Methyltetrahyfrofolate:(acceptor) oxidoreductase (EC 1.5.1.20, 1.7.99.5), no gene assigned.
- H2O + Arylsulfate → Sulfate + H+ + Phenol in the cytosol. Phenol sulfate sulfohydrolase (EC 3.1.6.1), no gene assigned.
- H2O + S-Ribosylhomocysteine → D-Ribose + Homocysteine in the cytosol. S-(5-deoxy-D-ribos-5-yl)-L-homocysteine homocysteine-lyase (EC 4.4.1.21), no gene assigned.
- Citrate ⇌ Isocitrate in the cytosol. citrate hydro-lyase (EC 4.2.1.3), no gene assigned.
- H2O + Lactose-6-phosphate → Phosphate + H+ + LACT in the cytosol. Lactose 6-phosphate galactohydrolase (EC 3.2.1.23), no gene assigned.
- H2O + LACT → D-Glucose + Galactose in the cytosol. Lactose galactohydrolase (EC 3.2.1.108, 3.2.1.23), no gene assigned.
- Maltose + Maltohexaose ⇌ D-Glucose + Maltoheptaose in the cytosol. Amylomaltase (maltohexaose) (EC 2.4.1.25), no gene assigned.
- ATP + D-Glucose → ADP + beta-D-Glucose 6-phosphate in the cytosol. Glucokinase (EC 2.7.1.2), no gene assigned.
- H2O + alpha-Methyl-D-glucoside ⇌ D-Glucose + Methanol in the cytosol. beta-glucosidase (methyl-alpha-D-glucoside) (EC 3.2.1.21), no gene assigned.
- H2O + beta-Methylglucoside ⇌ D-Glucose + Methanol in the cytosol. beta-glucosidase (EC 3.2.1.21), no gene assigned.
- H2O + Protein glutamate methyl ester ⇌ H+ + Methanol + Protein glutamate in the cytosol. Protein-L-glutamate-O4-methyl-ester acylhydrolase (EC 3.1.1.61), no gene assigned.
- S-Adenosyl-L-methionine + Protein glutamate → S-Adenosyl-homocysteine + Protein glutamate methyl ester in the cytosol. S-Adenosyl-L-methionine:protein-L-glutamate O-methyltransferase (EC 2.1.1.80), no gene assigned.
- 2 S-Adenosyl-L-methionine + 2 H+ + Uroporphyrin III ⇌ 2 S-Adenosyl-homocysteine + Sirohydrochlorin in the cytosol. S-Adenosyl-L-methionine:uroporphyrin-III C-methyltransferase (EC 2.1.1.107), no gene assigned.
- S-Adenosyl-L-methionine + Cobalt-precorrin 2 ⇌ S-Adenosyl-homocysteine + H+ + Cobalt-precorrin 3 in the cytosol. S-adenosyl-L-methionine:cobalt-factor-II C20-methyltransferase (EC 2.1.1.151), no gene assigned.
- 2 S-Adenosyl-L-methionine + Cobalt-precorrin 6B ⇌ CO2 + 2 S-Adenosyl-homocysteine + H+ + Cobalt-precorrin 8 in the cytosol. precorrin-6Y C5,15-methyltransferase (decarboxylating) (EC 2.1.1.132), no gene assigned.
- 2 S-Adenosyl-L-methionine + UroporphyrinogenIII ⇌ 2 S-Adenosyl-homocysteine + 4 H+ + Sirohydrochlorin in the cytosol. uroporphyrinogen methyltransferase (EC 2.1.1.107), no gene assigned.
- Fe2+ + Sirohydrochlorin ⇌ 2 H+ + Siroheme in the cytosol. sirohydrochlorin ferrochelatase, no gene assigned.
- NADH + H+ + 2-Butenoate → NAD + Butyrate in the cytosol. butanoate:NAD+ delta2-oxidoreductase (EC 1.3.1.31), no gene assigned.
- H2O + Brachiose → 2 D-Glucose in the cytosol. Isomaltose 6-alpha-D-glucanohydrolase (EC 3.2.1.10), no gene assigned.
- Phosphate + N-D-Ribosylpyrimidine ⇌ Pyrimidine + Ribose 1-phosphate in the cytosol. Pyrimidine-nucleoside:orthophosphate alpha-D-ribosyltransferase (EC 2.4.2.2), no gene assigned.
- Phosphate + H+ + Nebularine ⇌ Purine + Ribose 1-phosphate in the cytosol. Purine nucleoside:orthophosphate ribosyltransferase (EC 2.4.2.1), no gene assigned.
- NADPH + H+ + 5-Dehydroshikimate → NADP + Shikimate in the cytosol. Shikimate:NADP+ 5-oxidoreductase (EC 1.1.1.25), no gene assigned.
- Succinate + Cystathionine ⇌ L-Cysteine + O-Succinyl-L-homoserine in the cytosol. O-Succinyl-L-homoserine succinate-lyase (adding cysteine) (EC 2.5.1.48, 4.2.99.9), no gene assigned.
- Glycine + H+ + L-Cysteine + D-Xylulose5-phosphate + O-Acetyl-L-homoserine → 3 H2O + CO2 + NH3 + Pyruvate + Acetate + GABA + 4-Methyl-5--2-phosphoethyl-thiazole in the cytosol. thiazole phosphate synthesis (xylulose 5-phosphate), yeast-specific, no gene assigned.
- NADH + H+ + 2-Oxopropanal → NAD + Lactaldehyde in the cytosol. Lactaldehyde:NAD+ 1-oxidoreductase (EC 1.1.1.21), no gene assigned.
- NADPH + H+ + Lactaldehyde → NADP + 1,2-Propanediol in the cytosol. Propane-1,2-diol:NAD+ 1-oxidoreductase (EC 1.1.1.21), no gene assigned.
- H2O + 3-Lysolecithin → Carboxylic acid + H+ + Glycerophosphocholine in the cytosol. 2-Acyl-sn-glycero-3-phosphocholine acylhydrolase (EC 3.1.1.5), no gene assigned.
- H2O + NAD + 2-Propyn-1-al → NADH + 2 H+ + Propynoate in the cytosol. 2-Propyn-1-al:NAD+ oxidoreductase (EC 1.2.1.3), no gene assigned.
- dTDPglucose ⇌ dTDP-galactose in the cytosol. dTDPglucose 4-epimerase (EC 5.1.3.2), no gene assigned.
- 2-Oxo-3-hydroxyisovalerate → ALCTT in the cytosol. 2-Acetolactate methylmutase (EC 5.4.99.3, 1.1.1.86), no gene assigned.
- H2O + Galactosylglycerol → Glycerol + Galactose in the cytosol. Galactosylglycerol galactohydrolase (EC 3.2.1.23), no gene assigned.
- H2O + Digalactosylceramide → Galactose + Cerebroside in the cytosol. Digalactosylceramide galactohydrolase (EC 3.2.1.22), no gene assigned.
- H2O + N-Acetylmuramoyl-Ala ⇌ L-Alanine + N-Acetyl-D-muramoate in the cytosol. N-Acetylmuramoyl-Ala amidohydrolase (EC 3.5.1.28), no gene assigned.
- H2O + N-Acetylmuramoyl-Ala ⇌ L-Alanine + N-Acetylmuramate in the cytosol. N-Acetylmuramoyl-Ala amidohydrolase (EC 3.5.1.28), no gene assigned.
- H2O + Globoside → N-Acetyl-D-chondrosamine + Trihexosylceramide in the cytosol. Trihexosylceramide N-acetylhexosaminohydrolase (EC 3.2.1.52), no gene assigned.
- 3-Phospho-D-erythronate ⇌ H2O + Phosphoenol-4-deoxy-3-tetrulosonate in the cytosol. 3-Phospho-D-erythronate hydro-lyase (EC 4.2.1.11), no gene assigned.
- NADP + Phosphate + L-Glutamate1-semialdehyde ⇌ NADPH + L-Glutamyl 1-phosphate in the cytosol. (S)-4-Amino-5-oxopentanoate:NADP+ 5-oxidoreductase (EC 1.2.1.41), no gene assigned.
- H2O + Glycodeoxycholate ⇌ Glycine + Deoxycholate in the cytosol. Glycodeoxycholate amidohydrolase (EC 3.5.1.24), no gene assigned.
- H2O + L-Prolinylglycine ⇌ Glycine + L-Proline in the cytosol. aminopeptidase (pro-gly) (EC 3.4.11.2), no gene assigned.
- H2O + Taurodeoxycholate ⇌ Taurine + Deoxycholate in the cytosol. Taurodeoxycholate amidohydrolase (EC 3.5.1.24), no gene assigned.
- H2O + 1-Alkenylglycerophosphocholine → H+ + Glycerophosphocholine + Alkenate in the cytosol. 1-(1-Alkenyl)-sn-glycero-3-phosphocholine acylhydrolase (EC 3.1.1.5), no gene assigned.
- H2O + ATP + Selenomethionine ⇌ Phosphate + PPi + Se-Adenosylselenomethionine in the cytosol. ATP:L-methione S-adenosyltransferase (EC 2.5.1.6), no gene assigned.
- NAD + 5beta-Cholestane-3alpha,7alpha,26-triol ⇌ NADH + H+ + 3alpha,7alpha-Dihydroxy-5beta-cholestan-26-al in the cytosol. rxn03282 (EC 1.1.1.1), no gene assigned.
- H2O + NAD + 3alpha,7alpha-Dihydroxy-5beta-cholestan-26-al → NADH + 2 H+ + 3alpha,7alpha-Dihydroxy-5beta-cholestanate in the cytosol. 3alpha,7alpha-Dihydroxy-5beta-cholestan-26-al:NAD+ oxidoreductase (EC 1.2.1.3), no gene assigned.
- ATP + NH3 + Undecaprenyl-diphospho-N-acetylmuramoyl--N-acetylglucosamine-L-ala-D-glu-meso-2-6-diaminopimeloyl-D-ala-D-ala → ADP + Phosphate + H+ + Undecaprenyl-diphospho-N-acetylmuramoyl-(N-acetylglucosamine)-L-alanyl-D-glutaminyl-meso-2,6-diaminopimeloyl-D-alanyl-D-alanine in the cytosol. Undecaprenyl-diphospho-N-acetylmuramoyl-(N-acetylglucosamine)- (EC 6.3.1.2), no gene assigned.
- H2O + GA1 → Galactose + GA2 in the cytosol. Gal-beta1->3GalNAc-beta1->4Gal-beta1->4Glc-beta1->1'Cer (EC 3.2.1.23), no gene assigned.
- H2O + GA2 → N-Acetyl-D-chondrosamine + LacCer in the cytosol. beta-D-Galactosyl-1,4-beta-D-glucosylceramide (EC 3.2.1.52), no gene assigned.
- H2O + GQ1 → Neu5Ac + GT1b in the cytosol. Acylneuraminyl hydrolase (EC 3.2.1.18), no gene assigned.
- H2O + GT1b → Neu5Ac + GD1b in the cytosol. rxn03467 (EC 3.2.1.18), no gene assigned.
- trans-3-Chloro-2-propene-1-ol → 2 H+ + 3-Chloroallyl aldehyde in the cytosol. rxn03548 (EC 1.1.1.1), no gene assigned.
- H2O + 3-Chloroallyl aldehyde → 3 H+ + cis-3-Chloroacrylic acid in the cytosol. ADPglucose:sn-glycerol-3-phosphate 2-beta-D-glucosyltransferase (EC 1.2.1.3), no gene assigned.
- cis-3-Chloro-2-propene-1-ol → 2 H+ + 3-Chloroallyl aldehyde in the cytosol. rxn03549 (EC 1.1.1.1), no gene assigned.
- H2O + 2-Hydroxy-5-methyl-cis,cis-muconic semialdehyde → Formate + H+ + 2-Oxohex-trans-4-enoate in the cytosol. 2-Hydroxy-5-methyl-cis,cis-muconic semialdehyde formylhydrolase (EC 3.7.1.9), no gene assigned.
- H2O + Formyl-L-methionyl peptide ⇌ Formate + H+ + Methionyl peptide in the cytosol. Formyl-L-methionyl peptide amidohydrolase (EC 3.5.1.88), no gene assigned.
- Phosphate + H+ + Lacto-N-biose ⇌ N-Acetyl-D-glucosamine + D-Galactose 1-phosphate in the cytosol. beta-D-Galactopyranosyl-(13)-N-acetyl-D-hexosamine:phosphate (EC 2.4.1.211), no gene assigned.
- H2O + D-Galactose 1-phosphate → Phosphate + H+ + Galactose in the cytosol. D-galactose 1-phosphatase (EC 3.1.3.10), no gene assigned.
- Isopentenyldiphosphate + all-trans-Hexaprenyl diphosphate → PPi + all-trans-Heptaprenyl diphosphate in the cytosol. trans-hexaprenyltranstransferase (EC 2.5.1.30), no gene assigned.
- Undecaprenylphosphate + UDP-N-acetylmuramoyl-L-alanyl-D-glutamyl-L-lysyl-D-alanyl-D-alanine ⇌ UMP + N-acetylmuramoyl-L-alanyl-D-glutamyl-L-lysyl-D-alanyl-D-alanine-diphosphoundecaprenol in the cytosol. UDPMurAc(oyl-L-Ala-D-gamma-Glu-L-Lys-D-Ala-D-Ala):undecaprenyl- (EC 2.7.8.13), no gene assigned.
- UDP-N-acetylglucosamine + N-acetylmuramoyl-L-alanyl-D-glutamyl-L-lysyl-D-alanyl-D-alanine-diphosphoundecaprenol ⇌ UDP + Undecaprenyl-diphospho-N-acetylmuramoyl-(N-acetylglucosamine)-L-alanyl-D-glutamyl-L-lysyl-D-alanyl-D-alanine in the cytosol. UDP-N-acetylglucosamine-N-acetylmuramyl-(pentapeptide)pyrophosphoryl-undecaprenol N-acetylglucosamine transferase (EC 2.4.1.227), no gene assigned.